Inositol phosphate metabolism - Numida meleagris (helmeted guineafowl)
KEGG pathway nmel00562
Organism: Numida meleagris (helmeted guineafowl) (Eukaryotes > Animals > Birds > Galliformes)
Projected from a reference pathway through KEGG orthologs, so not all of it need apply to this organism.
Class: Metabolism > Carbohydrate metabolism

Inositol phosphate metabolism, PI=> PIP2 => Ins(1,4,5)P3 => Ins(1,3,4,5)P4 (module M00130, complete in this genome)
1) 1-Phosphatidyl-D-myo-inositol => 1-Phosphatidyl-1D-myo-inositol 4-phosphate. ATP + 1-Phosphatidyl-D-myo-inositol <=> ADP + 1-Phosphatidyl-1D-myo-inositol 4-phosphate (R03361, EC 2.7.1.67). Catalysed by phosphatidylinositol 4-kinase A: PI4KA (110406446); phosphatidylinositol 4-kinase type 2: PI4K2B (110397543), PI4K2A (110400358); phosphatidylinositol 4-kinase B: PI4KB (110388034).
2) 1-Phosphatidyl-1D-myo-inositol 4-phosphate => 1-Phosphatidyl-D-myo-inositol 4,5-bisphosphate. ATP + 1-Phosphatidyl-1D-myo-inositol 4-phosphate <=> ADP + 1-Phosphatidyl-D-myo-inositol 4,5-bisphosphate (R03469, EC 2.7.1.68). Catalysed by 1-phosphatidylinositol-4-phosphate 5-kinase: PIP5K1A (110388035), PIP5K1C (110388874), PIP5K1B (110389787).
3) 1-Phosphatidyl-D-myo-inositol 4,5-bisphosphate => D-myo-Inositol 1,4,5-trisphosphate. 1-Phosphatidyl-D-myo-inositol 4,5-bisphosphate + H2O <=> D-myo-Inositol 1,4,5-trisphosphate + 1,2-Diacyl-sn-glycerol (R03435, EC 3.1.4.11). Catalysed by phosphatidylinositol phospholipase C, gamma-1: 110393955, PLCG1 (110408143); phosphatidylinositol phospholipase C, delta: PLCD3 (110388519), PLCD1 (110394675), PLCD4 (110400529); phosphatidylinositol phospholipase C, beta: PLCB4 (110395536), PLCB1 (110396662), PLCB2 (110401183); phosphatidylinositol phospholipase C, gamma-2: PLCG2 (110404260); phosphatidylinositol phospholipase C, epsilon: PLCE1 (110399282); phosphatidylinositol phospholipase C, zeta: PLCZ1 (110395900); phosphatidylinositol phospholipase C, eta: PLCH1 (110398007), PLCH2 (110408631).
4) D-myo-Inositol 1,4,5-trisphosphate => 1D-myo-Inositol 1,3,4,5-tetrakisphosphate. ATP + D-myo-Inositol 1,4,5-trisphosphate <=> ADP + 1D-myo-Inositol 1,3,4,5-tetrakisphosphate (R03433, EC 2.7.1.127). Catalysed by 1D-myo-inositol-triphosphate 3-kinase: 110395321, ITPKA (110402029).

Inositol phosphate metabolism, Ins(1,3,4,5)P4 => Ins(1,3,4)P3 => myo-inositol (module M00131, complete in this genome)
1) 1D-myo-Inositol 1,3,4,5-tetrakisphosphate => 1D-myo-Inositol 1,3,4-trisphosphate. 1D-myo-Inositol 1,3,4,5-tetrakisphosphate + H2O <=> 1D-myo-Inositol 1,3,4-trisphosphate + Orthophosphate (R03430, EC 3.1.3.56). Catalysed by inositol polyphosphate 5-phosphatase INPP5A: INPP5A (110399478); inositol polyphosphate 5-phosphatase INPP5J/K: INPP5J (110406222), INPP5K (110407618).
2) 1D-myo-Inositol 1,3,4-trisphosphate => D-myo-Inositol 3,4-bisphosphate. 1D-myo-Inositol 1,3,4-trisphosphate + H2O <=> D-myo-Inositol 3,4-bisphosphate + Orthophosphate (R03427, EC 3.1.3.57). Catalysed by inositol polyphosphate 1-phosphatase: INPP1 (110391102).
3) D-myo-Inositol 3,4-bisphosphate => 1D-myo-Inositol 3-phosphate. D-myo-Inositol 3,4-bisphosphate + H2O <=> 1D-myo-Inositol 3-phosphate + Orthophosphate (R04372, EC 3.1.3.66). Catalysed by inositol polyphosphate-4-phosphatase: INPP4B (110397750), INPP4A (110406294).
4) 1D-myo-Inositol 3-phosphate => myo-Inositol. 1D-myo-Inositol 3-phosphate + H2O <=> myo-Inositol + Orthophosphate (R01187, EC 3.1.3.25). Catalysed by myo-inositol-1(or 4)-monophosphatase: IMPA1 (110394216), IMPA2 (110394739).

Inositol phosphate metabolism, Ins(1,3,4)P3 => phytate (module M00132, complete in this genome)
1) 1D-myo-Inositol 1,3,4-trisphosphate => 1D-myo-Inositol 1,3,4,6-tetrakisphosphate. ATP + 1D-myo-Inositol 1,3,4-trisphosphate <=> ADP + 1D-myo-Inositol 1,3,4,6-tetrakisphosphate (R03429, EC 2.7.1.159). Catalysed by inositol-1,3,4-trisphosphate 5/6-kinase / inositol-tetrakisphosphate 1-kinase: ITPK1 (110402115).
2) 1D-myo-Inositol 1,3,4,6-tetrakisphosphate => 1D-myo-Inositol 1,3,4,5,6-pentakisphosphate. ATP + 1D-myo-Inositol 1,3,4,6-tetrakisphosphate <=> ADP + 1D-myo-Inositol 1,3,4,5,6-pentakisphosphate (R03478, EC 2.7.1.140). Catalysed by inositol-polyphosphate multikinase: IPMK (110400645).
3) 1D-myo-Inositol 1,3,4,5,6-pentakisphosphate => Phytic acid. Phytic acid + ADP <=> 1D-myo-Inositol 1,3,4,5,6-pentakisphosphate + ATP (R05202, EC 2.7.1.158). Catalysed by inositol-pentakisphosphate 2-kinase: IPPK (110404794).

Further reactions
- 1-Phosphatidyl-D-myo-inositol => Inositol 1-phosphate. 1-Phosphatidyl-D-myo-inositol + H2O <=> Inositol 1-phosphate + 1,2-Diacyl-sn-glycerol (R03332, EC 3.1.4.11, 4.6.1.13). Catalysed by phosphatidylinositol phospholipase C, gamma-1: 110393955, PLCG1; 1-phosphatidylinositol phosphodiesterase: 110402651; phosphatidylinositol phospholipase C, delta: PLCD3, PLCD1, PLCD4; phosphatidylinositol phospholipase C, beta: PLCB4, PLCB1, PLCB2; phosphatidylinositol phospholipase C, gamma-2: PLCG2; phosphatidylinositol phospholipase C, epsilon: PLCE1; phosphatidylinositol phospholipase C, zeta: PLCZ1; phosphatidylinositol phospholipase C, eta: PLCH1, PLCH2.
- Inositol 1-phosphate => myo-Inositol. Inositol 1-phosphate + H2O <=> myo-Inositol + Orthophosphate (R01185, EC 3.1.3.25). Catalysed by myo-inositol-1(or 4)-monophosphatase: IMPA1, IMPA2.
- 3-Oxopropanoate => Acetyl-CoA. 3-Oxopropanoate + CoA + NAD+ <=> Acetyl-CoA + CO2 + NADH + H+ (R00705, EC 1.2.1.18, 1.2.1.27). Catalysed by malonate-semialdehyde dehydrogenase (acetylating) / methylmalonate-semialdehyde dehydrogenase: ALDH6A1 (110400923).
- 3-Oxopropanoate => Acetyl-CoA. 3-Oxopropanoate + CoA + NADP+ <=> Acetyl-CoA + CO2 + NADPH + H+ (R00706, EC 1.2.1.18). Catalysed by malonate-semialdehyde dehydrogenase (acetylating) / methylmalonate-semialdehyde dehydrogenase: ALDH6A1.
- Glycerone phosphate => D-Glyceraldehyde 3-phosphate. D-Glyceraldehyde 3-phosphate <=> Glycerone phosphate (R01015, EC 5.3.1.1). Catalysed by triosephosphate isomerase (TIM): TPI1 (110398360).
- 1-Phosphatidyl-D-myo-inositol => 1-Phosphatidyl-1D-myo-inositol 3-phosphate. ATP + 1-Phosphatidyl-D-myo-inositol <=> ADP + 1-Phosphatidyl-1D-myo-inositol 3-phosphate (R03362, EC 2.7.1.137, 2.7.1.154). Catalysed by phosphatidylinositol 3-kinase: PIK3C3 (110389713); phosphatidylinositol-4-phosphate 3-kinase: PIK3C2B (110388177), PIK3C2G (110395887), PIK3C2A (110401611).
- 1-Phosphatidyl-1D-myo-inositol 3-phosphate => 1-Phosphatidyl-D-myo-inositol. 1-Phosphatidyl-1D-myo-inositol 3-phosphate + H2O <=> 1-Phosphatidyl-D-myo-inositol + Orthophosphate (R03363, EC 3.1.3.64, 3.1.3.67). Catalysed by myotubularin: MTM1 (110403431); phosphatidylinositol-3,4,5-trisphosphate 3-phosphatase and dual-specificity protein phosphatase PTEN: PTEN (110390505).
- Phosphatidylinositol-3,4,5-trisphosphate => 1-Phosphatidyl-D-myo-inositol 4,5-bisphosphate. Phosphatidylinositol-3,4,5-trisphosphate + H2O <=> 1-Phosphatidyl-D-myo-inositol 4,5-bisphosphate + Orthophosphate (R04513, EC 3.1.3.67). Catalysed by phosphatidylinositol-3,4,5-trisphosphate 3-phosphatase and dual-specificity protein phosphatase PTEN: PTEN.
- 1-Phosphatidyl-D-myo-inositol 4,5-bisphosphate => 1-Phosphatidyl-1D-myo-inositol 4-phosphate. 1-Phosphatidyl-D-myo-inositol 4,5-bisphosphate + H2O <=> 1-Phosphatidyl-1D-myo-inositol 4-phosphate + Orthophosphate (R04404, EC 3.1.3.36). Catalysed by inositol polyphosphate 5-phosphatase INPP5B/F: INPP5B (110387281), OCRL (110403081); inositol polyphosphate 5-phosphatase INPP5E: INPP5E (110406835); synaptojanin: SYNJ2 (110396172), SYNJ1 (110402357).
- 1-Phosphatidyl-1D-myo-inositol 4-phosphate => 1-Phosphatidyl-1D-myo-inositol 3,4-bisphosphate. ATP + 1-Phosphatidyl-1D-myo-inositol 4-phosphate <=> ADP + 1-Phosphatidyl-1D-myo-inositol 3,4-bisphosphate (R05795, EC 2.7.1.154). Catalysed by phosphatidylinositol-4-phosphate 3-kinase: PIK3C2B, PIK3C2G, PIK3C2A.
- 1-Phosphatidyl-1D-myo-inositol 3,4-bisphosphate => 1-Phosphatidyl-1D-myo-inositol 3-phosphate. 1-Phosphatidyl-1D-myo-inositol 3,4-bisphosphate + H2O <=> 1-Phosphatidyl-1D-myo-inositol 3-phosphate + Orthophosphate (R07299, EC 3.1.3.66). Catalysed by inositol polyphosphate-4-phosphatase: INPP4B, INPP4A.
- 1-Phosphatidyl-1D-myo-inositol 3-phosphate => 1-Phosphatidyl-1D-myo-inositol 3,5-bisphosphate. ATP + 1-Phosphatidyl-1D-myo-inositol 3-phosphate <=> ADP + 1-Phosphatidyl-1D-myo-inositol 3,5-bisphosphate (R05802, EC 2.7.1.150). Catalysed by 1-phosphatidylinositol-3-phosphate 5-kinase: PIKFYVE (110399620).
- 1-Phosphatidyl-1D-myo-inositol 3,5-bisphosphate => 1-Phosphatidyl-1D-myo-inositol 5-phosphate. 1-Phosphatidyl-1D-myo-inositol 3,5-bisphosphate + H2O <=> 1-Phosphatidyl-1D-myo-inositol 5-phosphate + Orthophosphate (R10928, EC 3.1.3.95). Catalysed by myotubularin: MTM1; myotubularin-related protein 1/2: MTMR2 (110390267), MTMR1 (110403430); myotubularin-related protein 3/4: MTMR3 (110406559), MTMR4 (110407543); myotubularin-related protein 6/7/8: MTMR6 (110389225), MTMR7 (110398475), MTMR8 (110403005); myotubularin-related protein 14: MTMR14 (110404893).
- 1-Phosphatidyl-1D-myo-inositol 5-phosphate => 1-Phosphatidyl-D-myo-inositol 4,5-bisphosphate. ATP + 1-Phosphatidyl-1D-myo-inositol 5-phosphate <=> ADP + 1-Phosphatidyl-D-myo-inositol 4,5-bisphosphate (R05803, EC 2.7.1.149). Catalysed by 1-phosphatidylinositol-5-phosphate 4-kinase: PIP4K2B (110388676), 110390440, PIP4K2A (110393246).
- 1-Phosphatidyl-D-myo-inositol 4,5-bisphosphate => Phosphatidylinositol-3,4,5-trisphosphate. ATP + 1-Phosphatidyl-D-myo-inositol 4,5-bisphosphate <=> ADP + Phosphatidylinositol-3,4,5-trisphosphate (R04545, EC 2.7.1.153). Catalysed by phosphatidylinositol-4,5-bisphosphate 3-kinase catalytic subunit alpha/beta/delta: PIK3CB (110397252), PIK3CA (110398160), PIK3CD (110408755); phosphatidylinositol-4,5-bisphosphate 3-kinase catalytic subunit gamma: PIK3CG (110392374).
- Phosphatidylinositol-3,4,5-trisphosphate => 1-Phosphatidyl-1D-myo-inositol 3,4-bisphosphate. Phosphatidylinositol-3,4,5-trisphosphate + H2O <=> 1-Phosphatidyl-1D-myo-inositol 3,4-bisphosphate + Orthophosphate (R09827, EC 3.1.3.36, 3.1.3.86). Catalysed by inositol polyphosphate 5-phosphatase INPP5B/F: INPP5B, OCRL; phosphatidylinositol-3,4,5-trisphosphate 5-phosphatase 1: INPP5D (110398040); phosphatidylinositol-3,4,5-trisphosphate 5-phosphatase 2: INPPL1 (110391676), 110403391; inositol polyphosphate 5-phosphatase INPP5E: INPP5E; synaptojanin: SYNJ2, SYNJ1.
- 1-Phosphatidyl-1D-myo-inositol 3,5-bisphosphate => 1-Phosphatidyl-1D-myo-inositol 3-phosphate. 1-Phosphatidyl-1D-myo-inositol 3,5-bisphosphate + H2O <=> 1-Phosphatidyl-1D-myo-inositol 3-phosphate + Orthophosphate (R12124, EC 3.1.3.-). Catalysed by phosphatidylinositol 3,5-bisphosphate 5-phosphatase: FIG4 (110395426).
- 1-Phosphatidyl-1D-myo-inositol 4-phosphate => 1-Phosphatidyl-D-myo-inositol. 1-Phosphatidyl-1D-myo-inositol 4-phosphate + H2O <=> 1-Phosphatidyl-D-myo-inositol + Orthophosphate (R11680, EC 3.1.3.-). Catalysed by phosphatidylinositol 4-phosphatase: SACM1L (110393128); phosphatidylinositol 4-phosphatase: INPP5F (110399961).
- D-myo-Inositol 1,4,5-trisphosphate => 1D-myo-Inositol 1,4-bisphosphate. D-myo-Inositol 1,4,5-trisphosphate + H2O <=> 1D-myo-Inositol 1,4-bisphosphate + Orthophosphate (R03394, EC 3.1.3.56). Catalysed by inositol polyphosphate 5-phosphatase INPP5A: INPP5A; inositol polyphosphate 5-phosphatase INPP5J/K: INPP5J, INPP5K.
- 1D-myo-Inositol 1,4-bisphosphate => myo-Inositol 4-phosphate. 1D-myo-Inositol 1,4-bisphosphate + H2O <=> myo-Inositol 4-phosphate + Orthophosphate (R03393, EC 3.1.3.57). Catalysed by inositol polyphosphate 1-phosphatase: INPP1.
- myo-Inositol 4-phosphate => myo-Inositol. myo-Inositol 4-phosphate + H2O <=> myo-Inositol + Orthophosphate (R01186, EC 3.1.3.25). Catalysed by myo-inositol-1(or 4)-monophosphatase: IMPA1, IMPA2.
- D-myo-Inositol 1,4,5-trisphosphate => 1D-myo-Inositol 1,4,5,6-tetrakisphosphate. ATP + D-myo-Inositol 1,4,5-trisphosphate <=> ADP + 1D-myo-Inositol 1,4,5,6-tetrakisphosphate (R05800, EC 2.7.1.151). Catalysed by inositol-polyphosphate multikinase: IPMK.
- 1D-myo-Inositol 1,4,5,6-tetrakisphosphate => 1D-myo-Inositol 1,3,4,5,6-pentakisphosphate. ATP + 1D-myo-Inositol 1,4,5,6-tetrakisphosphate <=> ADP + 1D-myo-Inositol 1,3,4,5,6-pentakisphosphate (R05801, EC 2.7.1.151). Catalysed by inositol-polyphosphate multikinase: IPMK.
- 1D-myo-Inositol 1,3,4,5-tetrakisphosphate => D-myo-Inositol 1,4,5-trisphosphate. 1D-myo-Inositol 1,3,4,5-tetrakisphosphate + H2O <=> D-myo-Inositol 1,4,5-trisphosphate + Orthophosphate (R03434, EC 3.1.3.62). Catalysed by multiple inositol-polyphosphate phosphatase / 2,3-bisphosphoglycerate 3-phosphatase: MINPP1 (110390504).
- 1D-myo-Inositol 1,3,4-trisphosphate => 1D-myo-Inositol 1,3,4,5-tetrakisphosphate. ATP + 1D-myo-Inositol 1,3,4-trisphosphate <=> ADP + 1D-myo-Inositol 1,3,4,5-tetrakisphosphate (R03428, EC 2.7.1.159). Catalysed by inositol-1,3,4-trisphosphate 5/6-kinase / inositol-tetrakisphosphate 1-kinase: ITPK1.
- Phytic acid => 1-Diphosinositol pentakisphosphate. ATP + Phytic acid <=> ADP + 1-Diphosinositol pentakisphosphate (R05799, EC 2.7.4.24). Catalysed by inositol-hexakisphosphate/diphosphoinositol-pentakisphosphate 1-kinase: PPIP5K2 (110389553), PPIP5K1 (110403637).
- 1-Diphosinositol pentakisphosphate => 1D-myo-Inositol 1,5-bis(diphosphate) 2,3,4,6-tetrakisphosphate. ATP + 1-Diphosinositol pentakisphosphate <=> ADP + 1D-myo-Inositol 1,5-bis(diphosphate) 2,3,4,6-tetrakisphosphate (R10548, EC 2.7.4.21). Catalysed by inositol-hexakisphosphate 5-kinase: IP6K3 (110388146), IP6K2 (110404761), IP6K1 (110405008).
- Phytic acid => 5-PP-InsP5. ATP + Phytic acid <=> ADP + 5-PP-InsP5 (R09087, EC 2.7.4.21). Catalysed by inositol-hexakisphosphate 5-kinase: IP6K3, IP6K2, IP6K1.
- 5-PP-InsP5 => 1D-myo-Inositol 1,5-bis(diphosphate) 2,3,4,6-tetrakisphosphate. ATP + 5-PP-InsP5 <=> ADP + 1D-myo-Inositol 1,5-bis(diphosphate) 2,3,4,6-tetrakisphosphate (R08964, EC 2.7.4.24). Catalysed by inositol-hexakisphosphate/diphosphoinositol-pentakisphosphate 1-kinase: PPIP5K2, PPIP5K1.
- D-myo-Inositol 1,3-bisphosphate => Inositol 1-phosphate. D-myo-Inositol 1,3-bisphosphate + H2O <=> Inositol 1-phosphate + Orthophosphate (R03330, EC 3.1.3.64). Catalysed by myotubularin: MTM1.
- 1D-myo-Inositol 3,4,5,6-tetrakisphosphate <=> 1D-myo-Inositol 1,3,4,5,6-pentakisphosphate. ATP + 1D-myo-Inositol 3,4,5,6-tetrakisphosphate <=> ADP + 1D-myo-Inositol 1,3,4,5,6-pentakisphosphate (R03479, EC 2.7.1.134). Catalysed by inositol-1,3,4-trisphosphate 5/6-kinase / inositol-tetrakisphosphate 1-kinase: ITPK1.
- D-Glucose 6-phosphate <=> 1D-myo-Inositol 3-phosphate (R07324, EC 5.5.1.4). Catalysed by myo-inositol-1-phosphate synthase: ISYNA1 (110389030).

Modules complete in this genome
- Inositol phosphate metabolism, PI=> PIP2 => Ins(1,4,5)P3 => Ins(1,3,4,5)P4 (M00130)
- Inositol phosphate metabolism, Ins(1,3,4,5)P4 => Ins(1,3,4)P3 => myo-inositol (M00131)
- Inositol phosphate metabolism, Ins(1,3,4)P3 => phytate (M00132)
